A KEGG organism pathway
Organism: Mycobacterium xenopi (Prokaryotes > Bacteria > Actinomycetota > Mycobacterium)
The steps and any description are KEGG's general ones. This genome's genes are matched to them by orthology.

[Reaction sequence 1]
1) L-Valine <=> 3-Methyl-2-oxobutanoic acid. L-Valine + 2-Oxoglutarate <=> 3-Methyl-2-oxobutanoic acid + L-Glutamate (R01214, EC 2.6.1.42). Catalysed by branched-chain amino acid aminotransferase: ilvE (MYXE_21380).
2) 3-Methyl-2-oxobutanoic acid => 2-Dehydropantoate. 5,10-Methylenetetrahydrofolate + 3-Methyl-2-oxobutanoic acid + H2O <=> Tetrahydrofolate + 2-Dehydropantoate (R01226, EC 2.1.2.11). Catalysed by 3-methyl-2-oxobutanoate hydroxymethyltransferase: panB (MYXE_21050).
3) 2-Dehydropantoate <=> (R)-Pantoate. (R)-Pantoate + NADP+ <=> 2-Dehydropantoate + NADPH + H+ (R02472, EC 1.1.1.169). Catalysed by 2-dehydropantoate 2-reductase: MYXE_29680.
4) New starting compound: L-Aspartate => beta-Alanine. L-Aspartate <=> beta-Alanine + CO2 (R00489, EC 4.1.1.11). Catalysed by aspartate 1-decarboxylase: panD (MYXE_04760).
5) (R)-Pantoate + beta-Alanine => Pantothenate. ATP + (R)-Pantoate + beta-Alanine <=> AMP + Diphosphate + Pantothenate (R02473, EC 6.3.2.1). Catalysed by pantoate--beta-alanine ligase: panC (MYXE_04750).

[Reaction sequence 2]
1) Pantothenate => D-4'-Phosphopantothenate. ATP + Pantothenate <=> ADP + D-4'-Phosphopantothenate (R03018, EC 2.7.1.33). Catalysed by type I pantothenate kinase: coaA (MYXE_13880); type III pantothenate kinase: coaX (MYXE_04770).
2) D-4'-Phosphopantothenate => (R)-4'-Phosphopantothenoyl-L-cysteine. CTP + D-4'-Phosphopantothenate + L-Cysteine <=> CMP + Diphosphate + (R)-4'-Phosphopantothenoyl-L-cysteine (R04231, EC 6.3.2.5). Catalysed by phosphopantothenoylcysteine decarboxylase / phosphopantothenate---cysteine ligase: coaBC (MYXE_29210).
3) (R)-4'-Phosphopantothenoyl-L-cysteine => Pantetheine 4'-phosphate. (R)-4'-Phosphopantothenoyl-L-cysteine <=> Pantetheine 4'-phosphate + CO2 (R03269, EC 4.1.1.36). Catalysed by phosphopantothenoylcysteine decarboxylase / phosphopantothenate---cysteine ligase: coaBC.
4) Pantetheine 4'-phosphate <=> Dephospho-CoA. ATP + Pantetheine 4'-phosphate <=> Diphosphate + Dephospho-CoA (R03035, EC 2.7.7.3). Catalysed by pantetheine-phosphate adenylyltransferase: coaD (MYXE_33620).
5) Dephospho-CoA => CoA. ATP + Dephospho-CoA <=> ADP + CoA (R00130, EC 2.7.1.24). Catalysed by dephospho-CoA kinase: coaE (MYXE_27220).

[Further reactions]
* 3-Aminopropanal => beta-Alanine. 3-Aminopropanal + NAD+ + H2O <=> beta-Alanine + NADH + H+ (R00904, EC 1.2.1.3). Catalysed by aldehyde dehydrogenase (NAD+): MYXE_01740, aldA (MYXE_06920), MYXE_08380, MYXE_09000, MYXE_11100, MYXE_17470, MYXE_35880, MYXE_42410, MYXE_46410, MYXE_47590, MYXE_48100.
* Pantetheine 4'-phosphate <=> Dephospho-CoA. Dephospho-CoA + H2O <=> Pantetheine 4'-phosphate + AMP (R03036, EC 3.6.1.9). Catalysed by nucleoside triphosphate diphosphatase: mazG (MYXE_13260).
* CoA + Apo-[acyl-carrier protein] => Acyl-carrier protein + Adenosine 3',5'-bisphosphate. CoA + Apo-[acyl-carrier protein] <=> Adenosine 3',5'-bisphosphate + Acyl-carrier protein (R01625, EC 2.7.8.7). Catalysed by holo-[acyl-carrier protein] synthase: acpS (MYXE_17550).
* Pyruvate => (S)-2-Acetolactate. (S)-2-Acetolactate + CO2 <=> 2 Pyruvate (R00226, EC 2.2.1.6). Catalysed by acetolactate synthase I/II/III large subunit: ilvX (MYXE_06350), MYXE_06990, ilvB (MYXE_33970), MYXE_39350, MYXE_46300, MYXE_48110; acetolactate synthase I/III small subunit: ilvH (MYXE_33960).
* (S)-2-Acetolactate => (R)-2,3-Dihydroxy-3-methylbutanoate. (R)-2,3-Dihydroxy-3-methylbutanoate + NADP+ <=> (S)-2-Acetolactate + NADPH + H+ (R04439, EC 1.1.1.86). Catalysed by ketol-acid reductoisomerase: ilvC (MYXE_33950).
* (R)-2,3-Dihydroxy-3-methylbutanoate => 3-Methyl-2-oxobutanoic acid. (R)-2,3-Dihydroxy-3-methylbutanoate <=> 3-Methyl-2-oxobutanoic acid + H2O (R04441, EC 4.2.1.9). Catalysed by dihydroxy-acid dehydratase: ilvD (MYXE_46930).
* Pantetheine => Pantetheine 4'-phosphate. ATP + Pantetheine <=> ADP + Pantetheine 4'-phosphate (R02971, EC 2.7.1.33). Catalysed by type I pantothenate kinase: coaA; type III pantothenate kinase: coaX.
* N-((R)-Pantothenoyl)-L-cysteine => (R)-4'-Phosphopantothenoyl-L-cysteine. ATP + N-((R)-Pantothenoyl)-L-cysteine <=> ADP + (R)-4'-Phosphopantothenoyl-L-cysteine (R04391, EC 2.7.1.33). Catalysed by type I pantothenate kinase: coaA; type III pantothenate kinase: coaX.

The pathway described above: Pantothenate and CoA biosynthesis - Mycobacterium xenopi
KEGG pathway mxe00770
Class: Metabolism > Metabolism of cofactors and vitamins

[Modules complete in this genome]
* Valine/isoleucine biosynthesis, pyruvate => valine / 2-oxobutanoate => isoleucine (M00019)
* Pantothenate biosynthesis, valine/L-aspartate => pantothenate (M00119)
* Coenzyme A biosynthesis, pantothenate => CoA (M00120)
